Protoheme biosynthesis in Paracidovorax wautersii

Class: Porphyrin-containing compound metabolism. Proteins placed by automatic annotation (unreviewed entries).

Sub-pathway: protoheme from protoporphyrin-IX
Step 1 of 1: protoporphyrin ferrochelatase (EC 4.98.1.1); coproporphyrin ferrochelatase (EC 4.99.1.9). Genes: hemH (SAMN04489711_11846, A0A1I2H1T3)
  heme b + 2 H(+) = protoporphyrin IX + Fe(2+) [RHEA:22584]
  Fe-coproporphyrin III + 2 H(+) = coproporphyrin III + Fe(2+) [RHEA:49572]

Not placed at a step:
Other members. Genes: SAMN04489711_107131 (A0A1I2EI79)
